DNA Damage Bypass

Organism: Dictyostelium discoideum
Source: Reactome R-DDI-73893; GO: translesion synthesis (GO:0019985)

Inferred computationally, by protein orthology, from the curated human pathway; names of forms and residue numbers follow that pathway's proteins.

Evidence (PubMed): 21605556, 12800216, 10925197, 19225445, 25038291, 11595180

Parent pathway: DNA Repair
Contains the pathways:
- Translesion synthesis by Y family DNA polymerases bypasses lesions on DNA template

Members (sub-pathways included) (2): mad2l2, polZ